Organism: Candidatus Pseudoramibacter fermentans. Proteins placed by automatic annotation (unreviewed entries).

Sub-pathway: 1-deoxy-D-xylulose 5-phosphate from D-glyceraldehyde 3-phosphate and pyruvate
Step 1 of 1: 1-deoxy-D-xylulose-5-phosphate synthase (EC 2.2.1.7). Genes: dxs (FRC53_00250, A0A6L5GNR5)
  D-glyceraldehyde 3-phosphate + pyruvate + H(+) = 1-deoxy-D-xylulose 5-phosphate + CO2 [RHEA:12605]

Pathway: 1-deoxy-D-xylulose 5-phosphate biosynthesis (metabolic intermediate biosynthesis) in Candidatus Pseudoramibacter fermentans.
